Protein homeostasis > ubiquitin-proteasome system > ubiquitin-fold protein conjugation > MUB conjugation > ubiquitin-fold protein (MUB)
Physcomitrium patens, MapMan bin assignment (PLAZA 5.0)

Identifier: 19.2.2.5.1
Parent bin: Protein homeostasis > ubiquitin-proteasome system > ubiquitin-fold protein conjugation > MUB conjugation

Genes assigned to this bin (3):
- LOC112282418 (membrane-anchored ubiquitin-fold protein 3)
- LOC112283919 (membrane-anchored ubiquitin-fold protein 3)
- LOC112293963 (membrane-anchored ubiquitin-fold protein 3)
